One subsystem of EMBL GEMs Bacillus campisalis SA2 6, a genome-scale metabolic model of Bacillus campisalis SA2 6: 4 reactions and 4 genes.
The model file names no subsystems; reactions are grouped by the subsystem or pathway that their identifiers have in BiGG, VMH, KEGG or MetaCyc, so a group may be only a fragment of its pathway.

reaction | equation | compartment | EC | gene rule | PMID
DCMP deaminase | DCMP + H+ + H2O ⇌ DUMP + Ammonium | cytosol | 3.5.4.12 | WP_046526282.1 | -
Pyrimidine-nucleoside phosphorylase (cytosine) | Cytosine + Alpha-D-Ribose 1-phosphate → Cytidine + Phosphate | cytosol | 2.4.2.2 | WP_046526438.1 | -
ITP:cytidine 5'-phosphotransferase | Cytidine + ITP → CMP + H+ + IDP | cytosol | 2.7.1.48 | WP_046526264.1 or WP_084820159.1 | -
Uridine kinase (ITP:Uridine) | ITP + Uridine → H+ + IDP + UMP | cytosol | 2.7.1.48 | WP_046526264.1 or WP_084820159.1 | -

Subsystem: Pyrimidine metabolism